Pathway: C5-Branched dibasic acid metabolism - Cryobacterium sp. LW097
KEGG pathway cry00660
Organism: Cryobacterium sp. LW097 (Prokaryotes > Bacteria > Actinomycetota > Cryobacterium)
Genes are placed on KEGG's reference pathway by orthology. The organism may not use every step.
Class: Metabolism > Carbohydrate metabolism

[Isoleucine biosynthesis, pyruvate => 2-oxobutanoate (module M00535, partly present)]
1. Pyruvate => (R)-2-Methylmalate. Reaction R07399. No gene is listed for this step.
2. (R)-2-Methylmalate <=> 2-Methylmaleate. (R)-2-Methylmalate <=> 2-Methylmaleate + H2O (R03896, EC 4.2.1.35). Catalysed by 3-isopropylmalate/(R)-2-methylmalate dehydratase large subunit: leuC (B7495_10445); 3-isopropylmalate/(R)-2-methylmalate dehydratase small subunit: leuD (B7495_10440).
3. 2-Methylmaleate <=> D-erythro-3-Methylmalate. 2-Methylmaleate + H2O <=> D-erythro-3-Methylmalate (R03898, EC 4.2.1.35). Catalysed by 3-isopropylmalate/(R)-2-methylmalate dehydratase large subunit: leuC; 3-isopropylmalate/(R)-2-methylmalate dehydratase small subunit: leuD.
4. D-erythro-3-Methylmalate <=> 2-Oxobutanoate. 2-Oxobutanoate + CO2 + NADH + H+ <=> D-erythro-3-Methylmalate + NAD+ (R00994, EC 1.1.1.85). Catalysed by 3-isopropylmalate dehydrogenase: B7495_11275.

[Further reactions]
* Pyruvate => (S)-2-Acetolactate. (S)-2-Acetolactate + CO2 <=> 2 Pyruvate (R00226, EC 2.2.1.6). Catalysed by acetolactate synthase I/II/III large subunit: B7495_04920, B7495_11335; acetolactate synthase I/III small subunit: B7495_11330.
* (S)-2-Acetolactate => (R)-Acetoin. (S)-2-Acetolactate <=> (R)-Acetoin + CO2 (R02948, EC 4.1.1.5). Catalysed by acetolactate decarboxylase: budA (B7495_01835), budA (B7495_04925).
* Itaconate <=> Itaconyl-CoA. ATP + Itaconate + CoA <=> ADP + Orthophosphate + Itaconyl-CoA (R02404, EC 6.2.1.5). Catalysed by succinyl-CoA synthetase alpha subunit: B7495_13950; succinyl-CoA synthetase beta subunit: B7495_13955.
